Organism: Halobellus ramosii DSM 26177, genome GCF_024498335.1 (Euryarchaeota); 8 of 8 orthologous groups of one pathway present.

- NtpA, Archaeal/vacuolar-type H+-ATPase catalytic subunit A/Vma1 (COG1155; EC 7.1.2.2): NO362_RS01525 (WP_256545862.1, 585 aa)
  ATP + H2O + 4 H(+)(in) = ADP + phosphate + 5 H(+)(out)
- NtpB, Archaeal/vacuolar-type H+-ATPase subunit B/Vma2 (COG1156; EC 7.1.2.2): NO362_RS01530 (WP_256288867.1, 473 aa)
  ATP + H2O + 4 H(+)(in) = ADP + phosphate + 5 H(+)(out)
- NtpI, Archaeal/vacuolar-type H+-ATPase subunit I/STV1 (COG1269; EC 7.1.2.2): NO362_RS01500 (WP_256545859.1, 758 aa)
  ATP + H2O + 4 H(+)(in) = ADP + phosphate + 5 H(+)(out)
- NtpE, Archaeal/vacuolar-type H+-ATPase subunit E/Vma4 (COG1390; EC 7.1.2.2): NO362_RS01510 (WP_256545860.1, 193 aa)
  ATP + H2O + 4 H(+)(in) = ADP + phosphate + 5 H(+)(out)
- NtpD, Archaeal/vacuolar-type H+-ATPase subunit D/Vma8 (COG1394; EC 7.1.2.2): NO362_RS01555 (WP_256545867.1, 227 aa)
  ATP + H2O + 4 H(+)(in) = ADP + phosphate + 5 H(+)(out)
- NtpF, Archaeal/vacuolar-type H+-ATPase subunit F/Vma7 (COG1436; EC 7.1.2.2): NO362_RS01520 (WP_256288869.1, 107 aa)
  ATP + H2O + 4 H(+)(in) = ADP + phosphate + 5 H(+)(out)
- NtpC, Archaeal/vacuolar-type H+-ATPase subunit C/Vma6 (COG1527; EC 7.1.2.2): NO362_RS01515 (WP_256545861.1, 348 aa)
  ATP + H2O + 4 H(+)(in) = ADP + phosphate + 5 H(+)(out)
- NtpH, Archaeal/vacuolar-type H+-ATPase subunit H (COG2811; EC 7.1.2.2): NO362_RS01495 (WP_256545858.1, 110 aa)
  ATP + H2O + 4 H(+)(in) = ADP + phosphate + 5 H(+)(out)

Pathway or system: A/V-type ATP synthase.
